Cell cycle organisation > DNA replication > preinitiation > MCM replicative DNA helicase complex > associated component ETG1
Schrenkiella parvula, MapMan bin assignment (PLAZA 5.0)

Identifier: 13.2.1.2.7
Parent bin: Cell cycle organisation > DNA replication > preinitiation > MCM replicative DNA helicase complex

Genes assigned to this bin (2):
- Sp4g22880
- SpUn0061_0030
